L-valine biosynthesis in Pseudorhodobacter turbinis

Class: Amino-acid biosynthesis. Proteins placed by automatic annotation (unreviewed entries).

Sub-pathway: L-valine from pyruvate
Step 1 of 4: acetolactate synthase (EC 2.2.1.6). Genes: EOK75_13865 (A0A4P8EIU2), ilvN (EOK75_13870, A0A4P8EIW1)
  2 pyruvate + H(+) = (2S)-2-acetolactate + CO2 [RHEA:25249]
Step 2 of 4: ketol-acid reductoisomerase (NADP(+)) (EC 1.1.1.86); ketol-acid reductoisomerase [NAD(P)(+)] (EC 1.1.1.383). Genes: ilvC (EOK75_14430, A0A4P8EJ44)
  (2R)-2,3-dihydroxy-3-methylbutanoate + NADP(+) = (2S)-2-acetolactate + NADPH + H(+) [RHEA:22068]
  (2R,3R)-2,3-dihydroxy-3-methylpentanoate + NADP(+) = (S)-2-ethyl-2-hydroxy-3-oxobutanoate + NADPH + H(+) [RHEA:13493]
Step 3 of 4: dihydroxy-acid dehydratase (EC 4.2.1.9). Genes: ilvD (EOK75_10995, A0A4P8EH11)
  (2R,3R)-2,3-dihydroxy-3-methylpentanoate = (S)-3-methyl-2-oxopentanoate + H2O [RHEA:27694]
  (2R)-2,3-dihydroxy-3-methylbutanoate = 3-methyl-2-oxobutanoate + H2O [RHEA:24809]
Step 4 of 4: branched-chain-amino-acid transaminase (EC 2.6.1.42). Genes: ilvE (EOK75_07675, A0A4P8EFI2)
  L-isoleucine + 2-oxoglutarate = (S)-3-methyl-2-oxopentanoate + L-glutamate [RHEA:24801]
  L-valine + 2-oxoglutarate = 3-methyl-2-oxobutanoate + L-glutamate [RHEA:24813]
  L-leucine + 2-oxoglutarate = 4-methyl-2-oxopentanoate + L-glutamate [RHEA:18321]
